One subsystem of phaeogem Fistulifera solaris, a genome-scale metabolic model of Fistulifera solaris: 5 reactions and 34 genes.

1. glucokinase
   D-glucopyranose + ATP → D-glucopyranose 6-phosphate + ADP + H+  (cytosol)
   Genes: (FisN_32Lh071 and FisN_32Hh071) or (FisN_3Hh515 and FisN_3Lh515) or (FisN_17Lh032 and FisN_17Hh032)

2. glucose-6-phosphate isomerase
   α-D-glucose 6-phosphate ⇌ β-D-fructofuranose 6-phosphate  (cytosol)
   Genes: (FisN_7Lh312 and FisN_7Hh312) or (FisN_1Lh246 and FisN_1Hh246) or (FisN_12Hu384 and FisN_UnNu049) or (FisN_1Lh456 and FisN_1Hh456)

3. glucosamine--fructose-6-phosphate aminotransferase
   β-D-fructofuranose 6-phosphate + L-glutamine ⇌ D-glucosamine 6-phosphate + L-glutamate  (cytosol)
   Genes: (FisN_2Lh422 and FisN_40Hh010 and FisN_40Lh010 and FisN_2Hh422 and FisN_11Lh320 and FisN_11Hh320) or (FisN_18Lh193 and FisN_18Hh193)

4. phosphoacetylglucosamine mutase
   N-acetyl-D-glucosamine 6-phosphate ⇌ N-acetyl-α-D-glucosamine 1-phosphate  (cytosol)
   Genes: (FisN_9Hh007 and FisN_9Lh007) or (FisN_8Lh190 and FisN_8Hh190)

5. UDP-N-acetylglucosamine/UDP-N- acetylgalactosamine diphosphorylase
   UTP + N-acetyl-α-D-glucosamine 1-phosphate + H+ → UDP-N-acetyl-α-D-glucosamine + diphosphate  (cytosol)
   Genes: (FisN_1Hh620 and FisN_1Lh620) or (FisN_13Lh252 and FisN_13Hh252) or (FisN_22Hh192 and FisN_22Lh192) or (FisN_2Hh355 and FisN_2Lh355)

Subsystem: UDP-N-acetyl-D-glucosamine biosynthesis II